Phenylacetate degradation in Arthrobacter bussei

Class: Aromatic compound metabolism. Proteins placed by automatic annotation (unreviewed entries).

Member: phenylacetate--CoA ligase (EC 6.2.1.30). Genes: paaF (FNH21_06505, A0A7X1TN91)
  2-phenylacetate + ATP + CoA = phenylacetyl-CoA + AMP + diphosphate [RHEA:20956]
